Pathway: Glycerophospholipid metabolism - Hymenobacter qilianensis
KEGG pathway hqi00564
Organism: Hymenobacter qilianensis (Prokaryotes > Bacteria > Bacteroidota > Hymenobacter)
Genes are placed on KEGG's reference pathway by orthology. The organism may not use every step.
Class: Metabolism > Lipid metabolism

[Phosphatidylethanolamine (PE) biosynthesis, PA => PS => PE (module M00093, complete in this genome)]
Step 1: Phosphatidate => CDP-diacylglycerol. CTP + Phosphatidate <=> Diphosphate + CDP-diacylglycerol (R01799, EC 2.7.7.41). Catalysed by phosphatidate cytidylyltransferase: H9L05_07650.
Step 2: CDP-diacylglycerol => Phosphatidylserine. CDP-diacylglycerol + L-Serine <=> CMP + Phosphatidylserine (R01800, EC 2.7.8.8). Catalysed by CDP-diacylglycerol---serine O-phosphatidyltransferase: H9L05_04295.
Step 3: Phosphatidylserine => Phosphatidylethanolamine. Phosphatidylserine <=> Phosphatidylethanolamine + CO2 (R02055, EC 4.1.1.65). Catalysed by phosphatidylserine decarboxylase: H9L05_07660.

[Further reactions]
- sn-Glycero-3-phosphocholine => sn-Glycerol 3-phosphate + Choline. sn-Glycero-3-phosphocholine + H2O <=> Choline + sn-Glycerol 3-phosphate (R01030, EC 3.1.4.46). Catalysed by glycerophosphoryl diester phosphodiesterase: H9L05_07125, H9L05_14855, H9L05_17405, H9L05_18080.
- sn-Glycerol 3-phosphate <=> Glycerone phosphate. sn-Glycerol 3-phosphate + NAD+ <=> Glycerone phosphate + NADH + H+ (R00842, EC 1.1.1.94). Catalysed by glycerol-3-phosphate dehydrogenase (NAD(P)+): H9L05_16890.
- 1-Acyl-sn-glycerol 3-phosphate => Phosphatidate. Phosphatidate + CoA <=> 1-Acyl-sn-glycerol 3-phosphate + Acyl-CoA (R02241, EC 2.3.1.51). Catalysed by 1-acyl-sn-glycerol-3-phosphate acyltransferase: H9L05_11940.
- sn-Glycerol 3-phosphate <=> Glycerone phosphate. sn-Glycerol 3-phosphate + NADP+ <=> Glycerone phosphate + NADPH + H+ (R00844, EC 1.1.1.94). Catalysed by glycerol-3-phosphate dehydrogenase (NAD(P)+): H9L05_16890.
- sn-Glycerol 3-phosphate => 1-Acyl-sn-glycerol 3-phosphate. Acyl phosphate + sn-Glycerol 3-phosphate <=> 1-Acyl-sn-glycerol 3-phosphate + Orthophosphate (R12241, EC 2.3.1.275). Catalysed by acyl phosphate:glycerol-3-phosphate acyltransferase: plsY (H9L05_04520).
- sn-Glycero-3-phosphoethanolamine => Ethanolamine + sn-Glycerol 3-phosphate. sn-Glycero-3-phosphoethanolamine + H2O <=> Ethanolamine + sn-Glycerol 3-phosphate (R01470, EC 3.1.4.46). Catalysed by glycerophosphoryl diester phosphodiesterase: H9L05_07125, H9L05_14855, H9L05_17405, H9L05_18080.

[Modules complete in this genome]
- Phosphatidylethanolamine (PE) biosynthesis, PA => PS => PE (M00093)
